A KEGG organism pathway
Organism: Globicephala melas (long-finned pilot whale) (Eukaryotes > Animals > Mammals > Artiodactyla)
Genes are placed on KEGG's reference pathway by orthology. The organism may not use every step.

## Interactions and regulation (reference wiring, genes placed by orthology)
* Key: -> activation, -| inhibition, => induced expression, =| repressed expression, --- binding, -+- dissociation, ..> indirect effect, -/- lost interaction, ... state change.
* TNF => VCAM1; SELE; ICAM1
* FASLG -> FAS (binding/association)
* 115858941 [TLR9] -> MYD88
* IFNG => ICAM1; IDO1/IDO2
* F2RL1 -> GNAQ
* GNAQ -> PLCB3 group (PLCB3, PLCB2, PLCB4, PLCB1) (indirect effect)
* PLCB3 group -> PRKCA/PRKCB/PRKCG (indirect effect) via Calcium cation

## Genes
* IDO1 (115840665): indoleamine 2,3-dioxygenase [K00463; EC 1.13.11.52]
* IDO2 (115840668): indoleamine 2,3-dioxygenase [K00463; EC 1.13.11.52]
* THOP1 (115846698): thimet oligopeptidase [K01392; EC 3.4.24.15]
* PRKCA (115842743): (RefSeq) protein kinase C alpha type [K02677; EC 2.7.11.13]
* TNF (115849411): (RefSeq) tumor necrosis factor [K03156]
* F2RL1 (115846891): coagulation factor II (thrombin) receptor-like 1 [K04234]
* FASLG (115863129): tumor necrosis factor ligand superfamily member 6 [K04389]
* FAS (115857754): tumor necrosis factor receptor superfamily member 6 [K04390]
* IL1B (115842455): (RefSeq) interleukin-1 beta [K04519]
* GNAQ (115863786): guanine nucleotide-binding protein G(q) subunit alpha [K04634]
* IFNG (115858733): (RefSeq) interferon gamma [K04687]
* MYD88 (115838903): myeloid differentiation primary response protein MyD88 [K04729]
* IL6 (115853602): interleukin 6 [K05405]
* IL12A (115844883): (RefSeq) interleukin-12 subunit alpha [K05406]
* IL12B (115844291): (RefSeq) interleukin-12 subunit beta [K05425]
* IL10 (115861770): (RefSeq) interleukin-10 [K05443]
* IL18 (115842277): interleukin 18 [K05482]
* PLCB3 (115840589): (RefSeq) 1-phosphatidylinositol 4,5-bisphosphate phosphodiesterase beta-3 [K05858; EC 3.1.4.11]
* PLCB2 (115845249): (RefSeq) 1-phosphatidylinositol 4,5-bisphosphate phosphodiesterase beta-2 isoform X1 [K05858; EC 3.1.4.11]
* PLCB4 (115861605): (RefSeq) 1-phosphatidylinositol 4,5-bisphosphate phosphodiesterase beta-4 isoform X1 [K05858; EC 3.1.4.11]
* PLCB1 (115861608): (RefSeq) 1-phosphatidylinositol 4,5-bisphosphate phosphodiesterase beta-1 isoform X1 [K05858; EC 3.1.4.11]
* LAMA4 (115866909): laminin, alpha 4 [K06241]
* ICAM1 (115865182): (RefSeq) intercellular adhesion molecule 1 [K06490]
* SELE (115863066): selectin, endothelial cell [K06494]
* VCAM1 (115859641): vascular cell adhesion molecule 1 [K06527]
* APOA1 (115841379): apolipoprotein A-I [K08757]
* 115858941: toll-like receptor 9 [K10161]
* NPPA (115858123): natriuretic peptide A [K12334]
* 115839497: hemoglobin subunit beta [K13823]
* 115850620: hemoglobin subunit beta [K13823]
* PRKCB (115861107): classical protein kinase C beta type [K19662; EC 2.7.11.13]
* PRKCG (115847731): classical protein kinase C gamma type [K19663; EC 2.7.11.13]

This pathway is African trypanosomiasis - Globicephala melas (long-finned pilot whale).
KEGG pathway gmf05143
Class: Human Diseases > Infectious disease: parasitic

Trypanosoma brucei, the parasite responsible for African trypanosomiasis (sleeping sickness), are spread by the tsetse fly in sub-Saharan Africa. The parasites are able to pass through the blood-brain barrier and cause neurological damage by inducing cytokines like TNF alpha, IFN gamma, and IL1. These cytokines and other metabolites such as nitric oxide and somnogenic prostaglandin D2 disturb circadian rhythms in patients with African trypanosomiasis.
